Arabinogalactan biosynthesis - Mycobacterium - Corynebacterium amycolatum
KEGG pathway camc00572
Organism: Corynebacterium amycolatum (Prokaryotes > Bacteria > Actinomycetota > Corynebacterium)
The steps and any description are KEGG's general ones. This genome's genes are matched to them by orthology.
Class: Metabolism > Glycan biosynthesis and metabolism

Galactofuranan biosynthesis, decaprenyl phosphate + UDP-GlcNAc (+ dTDP-Rha/UDP-Galf) => GL-5 (module M00888, complete in this genome)
1) Decaprenol phosphate + UDP-N-acetyl-D-glucosamine => GlcNAc-pyrophosphoryldecaprenol. UDP-N-acetyl-D-glucosamine + Decaprenol phosphate <=> UMP + GlcNAc-pyrophosphoryldecaprenol (R12075, EC 2.7.8.35). Catalysed by UDP-GlcNAc:undecaprenyl-phosphate/decaprenyl-phosphate GlcNAc-1-phosphate transferase: I6I65_00745.
2) GlcNAc-pyrophosphoryldecaprenol + dTDP-L-rhamnose => Rhamnosyl-N-acetyl-glucosaminyl-decaprenyl diphosphate. dTDP-L-rhamnose + GlcNAc-pyrophosphoryldecaprenol <=> dTDP + Rhamnosyl-N-acetyl-glucosaminyl-decaprenyl diphosphate (R12077, EC 2.4.1.289). Catalysed by N-acetylglucosaminyl-diphospho-decaprenol L-rhamnosyltransferase: I6I65_10035.
3) Rhamnosyl-N-acetyl-glucosaminyl-decaprenyl diphosphate + UDP-alpha-D-galactofuranose => Glycolipid 3. UDP-alpha-D-galactofuranose + Rhamnosyl-N-acetyl-glucosaminyl-decaprenyl diphosphate <=> UDP + Glycolipid 3 (R12078, EC 2.4.1.287). Catalysed by rhamnopyranosyl-N-acetylglucosaminyl-diphospho-decaprenol beta-1,3/1,4-galactofuranosyltransferase: I6I65_08055.
4) Glycolipid 3 => Glycolipid 4. UDP-alpha-D-galactofuranose + Glycolipid 3 <=> UDP + Glycolipid 4 (R12079, EC 2.4.1.287). Catalysed by rhamnopyranosyl-N-acetylglucosaminyl-diphospho-decaprenol beta-1,3/1,4-galactofuranosyltransferase: I6I65_08055.
5) Glycolipid 4 => Glycolipid 5. UDP-alpha-D-galactofuranose + Glycolipid 4 <=> UDP + Glycolipid 5 (R12080, EC 2.4.1.288). Catalysed by galactofuranosylgalactofuranosylrhamnosyl-N-acetylglucosaminyl-diphospho-decaprenol beta-1,5/1,6-galactofuranosyltransferase: I6I65_07050, I6I65_08040.

Further reactions
- AGP + Trehalose monomycolate => mAGP. Trehalose monomycolate + AGP <=> alpha,alpha-Trehalose + mAGP (R13278, EC 2.3.1.-). Catalysed by diacylglycerol O-acyltransferase / trehalose O-mycolyltransferase / mycolyltransferase Ag85: I6I65_07035, I6I65_07055.

Other genes on the map
- I6I65_08005: galactan 5-O-arabinofuranosyltransferase [K13686; EC 2.4.2.46]
- I6I65_01985: DUF2029 domain-containing protein [K16647; EC 2.4.2.47]
- I6I65_06775: DUF3367 domain-containing protein [K16648; EC 2.4.2.-]
- I6I65_10025: LCP family protein [K27775]
- I6I65_09465: hypothetical protein [K22902]

Modules complete in this genome
- Galactofuranan biosynthesis, decaprenyl phosphate + UDP-GlcNAc (+ dTDP-Rha/UDP-Galf) => GL-5 (M00888)
